Organism: Octodon degus. Proteins placed by automatic annotation (unreviewed entries).

Member: aldose 1-epimerase (EC 5.1.3.3). Genes: Galm (A0A6P3EXL3)
  alpha-D-glucose = beta-D-glucose [RHEA:10264]
  alpha-D-galactose = beta-D-galactose [RHEA:28675]
Member: UDP-glucose--hexose-1-phosphate uridylyltransferase (EC 2.7.7.12). Genes: Galt (A0A6P3F4Y6)
  alpha-D-galactose 1-phosphate + UDP-alpha-D-glucose = alpha-D-glucose 1-phosphate + UDP-alpha-D-galactose [RHEA:13989]
Member: UDP-glucose 4-epimerase (EC 5.1.3.2); UDP-N-acetylglucosamine 4-epimerase (EC 5.1.3.7). Genes: Gale (A0A6P6F244)
  UDP-alpha-D-glucose = UDP-alpha-D-galactose [RHEA:22168]
  UDP-N-acetyl-alpha-D-glucosamine = UDP-N-acetyl-alpha-D-galactosamine [RHEA:20517]

Pathway: galactose metabolism (carbohydrate metabolism) in Octodon degus.
